Riboflavin biosynthesis in Kocuria sediminis

Class: Cofactor biosynthesis. Proteins placed by automatic annotation (unreviewed entries).

Sub-pathway: 2-hydroxy-3-oxobutyl phosphate from D-ribulose 5-phosphate
Step 1 of 1: 3,4-dihydroxy-2-butanone-4-phosphate synthase (EC 4.1.99.12). Genes: ribB (GMA12_13770, A0A6N8GPH5)
  D-ribulose 5-phosphate = (2S)-2-hydroxy-3-oxobutyl phosphate + formate + H(+) [RHEA:18457]

Sub-pathway: 5-amino-6-(D-ribitylamino)uracil from GTP
Step 1 of 4: GTP cyclohydrolase II (EC 3.5.4.25). Genes: ribA (GMA12_13775, A0A6N8GM74)
  GTP + 4 H2O = 2,5-diamino-6-hydroxy-4-(5-phosphoribosylamino)-pyrimidine + formate + 2 phosphate + 3 H(+) [RHEA:23704]
Step 2 of 4: diaminohydroxyphosphoribosylaminopyrimidine deaminase (EC 3.5.4.26); 5-amino-6-(5-phosphoribosylamino)uracil reductase (EC 1.1.1.193). Genes: ribD (GMA12_13760, A0A6N8GMS6)
  2,5-diamino-6-hydroxy-4-(5-phosphoribosylamino)-pyrimidine + H2O + H(+) = 5-amino-6-(5-phospho-D-ribosylamino)uracil + NH4(+) [RHEA:21868]
  5-amino-6-(5-phospho-D-ribitylamino)uracil + NADP(+) = 5-amino-6-(5-phospho-D-ribosylamino)uracil + NADPH + H(+) [RHEA:17845]

Sub-pathway: riboflavin from 2-hydroxy-3-oxobutyl phosphate and 5-amino-6-(D-ribitylamino)uracil
Step 1 of 2: 6,7-dimethyl-8-ribityllumazine synthase (EC 2.5.1.78). Genes: ribH (GMA12_13780, A0A6N8GPU3)
  (2S)-2-hydroxy-3-oxobutyl phosphate + 5-amino-6-(D-ribitylamino)uracil = 6,7-dimethyl-8-(1-D-ribityl)lumazine + phosphate + 2 H2O + H(+) [RHEA:26152]
